Organism: Brevibacterium sanguinis. Proteins placed by automatic annotation (unreviewed entries).

Sub-pathway: N-formimidoyl-L-glutamate from L-histidine
Step 1 of 3: histidine ammonia-lyase (EC 4.3.1.3). Genes: DFO65_10849 (A0A366IGB6)
  L-histidine = trans-urocanate + NH4(+) [RHEA:21232]
Step 2 of 3: urocanate hydratase (EC 4.2.1.49). Genes: hutU (DFO65_10846, A0A366IJE6)
  4-imidazolone-5-propanoate = trans-urocanate + H2O [RHEA:13101]
Step 3 of 3: imidazolonepropionase (EC 3.5.2.7). Genes: hutI (DFO65_10847, A0A366IIB1)
  4-imidazolone-5-propanoate + H2O = N-formimidoyl-L-glutamate [RHEA:23660]

Pathway: L-histidine degradation into L-glutamate (amino-acid degradation) in Brevibacterium sanguinis.
